Cell cycle organisation > mitosis and meiosis > sister chromatid separation > cohesin establishment > cohesin cofactor (PDS5)
Olea europaea, MapMan bin assignment (PLAZA 5.0)

Identifier: 13.3.4.3.2
Parent bin: Cell cycle organisation > mitosis and meiosis > sister chromatid separation > cohesin establishment

Genes assigned to this bin (12):
Oeu044433.1, Oeu057018.1, Oeu012645.2, Oeu009794.1, Oeu025966.1, Oeu028501.1, Oeu056785.1, Oeu064488.2, Oeu056786.1, Oeu017294.2, Oeu013501.1, Oeu034784.1
